Organism: Lupinus albus
Source: MapMan bin assignment (PLAZA 5.0)

Genes assigned to this bin (6):
Lalb_Chr05g0230241 Lalb_Chr10g0097991 Lalb_Chr14g0368681 Lalb_Chr14g0368691 Lalb_Chr14g0368701 Lalb_Chr19g0131631

MapMan bin: Carbohydrate metabolism > starch metabolism > degradation > hydrolysis and phosphorolysis > amylase activities > alpha amylase
Identifier: 3.2.3.3.1.1
Parent bin: Carbohydrate metabolism > starch metabolism > degradation > hydrolysis and phosphorolysis > amylase activities
